Ligand: ANGPT2
Organism: Gallus gallus

Receptors in cell-cell communication lists:
1. ITGA5: listed by ConnectomeDB2025; inferred from the human pair; PMID 16424009
2. ITGAV (Integrin alpha-V): listed by ConnectomeDB2025; inferred from the human pair; PMID 16424009
3. ITGB1 (Integrin beta-1): listed by ConnectomeDB2025; inferred from the human pair; PMID 16424009, 25635707
4. TEK: listed by ConnectomeDB2025; inferred from the human pair; PMID 9204896, 9723709